Protein homeostasis > proteolysis > metallopeptidase activities > carboxypeptidase activities > M14-class carboxypeptidase
Prasinoderma coloniale, MapMan bin assignment (PLAZA 5.0)

Identifier: 19.4.5.7.1
Parent bin: Protein homeostasis > proteolysis > metallopeptidase activities > carboxypeptidase activities

Genes assigned to this bin (2):
- PRCOL_00005708
- PRCOL_00006814
